# RNA processing > RNA modification > RNA 5'-end processing > RNA 5'-end capping

Organism: Manihot esculenta
Source: MapMan bin assignment (MapMan store resource 540)

RNA processing > RNA modification > RNA 5'-end processing > RNA 5'-end capping > mRNA capping enzyme (3):
- LOC110620874 (mRNA-capping enzyme)
- LOC110622631 (mRNA-capping enzyme)
- manes.08g087400

RNA processing > RNA modification > RNA 5'-end processing > RNA 5'-end capping > mRNA cap methyltransferase (2):
- LOC110599719 (mRNA cap guanine-N7 methyltransferase 1)
- manes.06g031600

Identifier: 16.2.1.1
Parent bin: RNA processing > RNA modification > RNA 5'-end processing
Child terms with annotated genes: RNA processing > RNA modification > RNA 5'-end processing > RNA 5'-end capping > mRNA capping enzyme (3); RNA processing > RNA modification > RNA 5'-end processing > RNA 5'-end capping > mRNA cap methyltransferase (2)
